Pathway: Fatty acid degradation - Cenarchaeum symbiosum
KEGG pathway csy00071
Organism: Cenarchaeum symbiosum (Prokaryotes > Archaea > Nitrososphaerota > Cenarchaeum)
Projected from a reference pathway through KEGG orthologs, so not all of it need apply to this organism.
Class: Metabolism > Lipid metabolism

[Reactions]
* 3-Oxohexanoyl-CoA <=> Butanoyl-CoA + Acetyl-CoA. Acetyl-CoA + Butanoyl-CoA <=> CoA + 3-Oxohexanoyl-CoA (R01177, EC 2.3.1.9). Catalysed by acetyl-CoA C-acetyltransferase: CENSYa_1780, CENSYa_0587.
* Acetoacetyl-CoA <=> Acetyl-CoA. 2 Acetyl-CoA <=> CoA + Acetoacetyl-CoA (R00238, EC 2.3.1.9). Catalysed by acetyl-CoA C-acetyltransferase: CENSYa_1780, CENSYa_0587.
* Primary alcohol <=> Aldehyde. Primary alcohol + NAD+ <=> Aldehyde + NADH + H+ (R00623, EC 1.1.1.1). Catalysed by alcohol dehydrogenase, propanol-preferring: CENSYa_1407, CENSYa_0510.
